Organism: Chanos chanos. Proteins placed by automatic annotation (unreviewed entries).

Sub-pathway: thiamine diphosphate from thiamine
Step 1 of 1. Genes: tpk1 (A0A6J2UVH7)
  thiamine + UTP = thiamine diphosphate + UMP + H(+) [RHEA:79423]

Pathway: thiamine diphosphate biosynthesis (cofactor biosynthesis) in Chanos chanos.
